UDP-N-acetyl-alpha-D-glucosamine biosynthesis in Kyrpidia spormannii

Class: Nucleotide-sugar biosynthesis. Proteins placed by automatic annotation (unreviewed entries).

Sub-pathway: UDP-N-acetyl-alpha-D-glucosamine from N-acetyl-alpha-D-glucosamine 1-phosphate
Step 1 of 1: UDP-N-acetylglucosamine diphosphorylase (EC 2.7.7.23); glucosamine-1-phosphate N-acetyltransferase (EC 2.3.1.157). Genes: glmU (CVV65_00370, A0A2K8N239)
  N-acetyl-alpha-D-glucosamine 1-phosphate + UTP + H(+) = UDP-N-acetyl-alpha-D-glucosamine + diphosphate [RHEA:13509]
  alpha-D-glucosamine 1-phosphate + acetyl-CoA = N-acetyl-alpha-D-glucosamine 1-phosphate + CoA + H(+) [RHEA:13725]
